# One carbon pool by folate - Saccharothrix isguenensis
KEGG pathway sisg00670
Organism: Saccharothrix isguenensis (Prokaryotes > Bacteria > Actinomycetota > Saccharothrix)
The steps and any description are KEGG's general ones. This genome's genes are matched to them by orthology.
Only part of this genome's gene assignments is listed here.
Class: Metabolism > Metabolism of cofactors and vitamins

Methionine degradation (module M00035, partly present)
1) L-Methionine => S-Adenosyl-L-methionine. Orthophosphate + Diphosphate + S-Adenosyl-L-methionine <=> ATP + L-Methionine + H2O (R00177, EC 2.5.1.6). Catalysed by S-adenosylmethionine synthetase: metK (ACRAKI_26150).
2) S-Adenosyl-L-methionine => S-Adenosyl-L-homocysteine. Reaction R04858.
3) S-Adenosyl-L-homocysteine => L-Homocysteine. S-Adenosyl-L-homocysteine + H2O <=> Adenosine + L-Homocysteine (R00192, EC 3.13.2.1). Catalysed by adenosylhomocysteinase: ahcY (ACRAKI_32170).
4) L-Serine + L-Homocysteine => L-Cystathionine. Reaction R01290.

Further reactions
- 5,10-Methylenetetrahydrofolate <=> Tetrahydrofolate. 5,10-Methylenetetrahydrofolate + dUMP + NADPH + H+ <=> Tetrahydrofolate + dTMP + NADP+ (R06613, EC 2.1.1.148). Catalysed by thymidylate synthase (FAD): thyX (ACRAKI_29215).
- 10-Formyltetrahydrofolate => Tetrahydrofolate. 10-Formyltetrahydrofolate + H2O <=> Formate + Tetrahydrofolate (R00944, EC 3.5.1.10). Catalysed by formyltetrahydrofolate deformylase: purU (ACRAKI_34560).

Other genes on the map
- lpdA (ACRAKI_07530): dihydrolipoyl dehydrogenase [K00382; EC 1.8.1.4]
- lpdA (ACRAKI_31080): dihydrolipoyl dehydrogenase [K00382; EC 1.8.1.4]
